Predicted complex DENND4A-FOXO1-FOXO4-FOXO6 and others
Organism: Homo sapiens
Complex Portal accession: CPX-21270

Components:
- FOXO6 (UniProt A0A1X9RU27)
- YWHAQ (14-3-3 protein theta, UniProt P27348)
- FOXO4 (Forkhead box protein O4, UniProt P98177)
- FOXO1 (Forkhead box protein O1, UniProt Q12778)
- TIAM1 (Rho guanine nucleotide exchange factor TIAM1, UniProt Q13009)
- DENND4A (C-myc promoter-binding protein, UniProt Q7Z401)

hu.MAP: huMAP3_07424.1
Evidence: machine learning method evidence used in automatic assertion (ECO:0008004)